Organism: Amborella trichopoda
Source: MapMan bin assignment (PLAZA 5.0)

Genes assigned to this bin (3):
- ATR0737G073
- ATR0680G131
- ATR0618G269

MapMan bin: RNA processing > messenger ribonucleoparticle (mRNP) export > TREX/THO mRNP trafficking complex > regulatory mRNA export factor (SDE5)
Identifier: 16.10.1.5
Parent bin: RNA processing > messenger ribonucleoparticle (mRNP) export > TREX/THO mRNP trafficking complex
